A KEGG organism pathway
Organism: eko
Derived from the reference map by orthology, which does not show that the pathway is active here.

[Reaction sequence 1]
1) Pyruvate => (S)-2-Acetolactate. (S)-2-Acetolactate + CO2 <=> 2 Pyruvate (R00226, EC 2.2.1.6). Catalysed by acetolactate synthase I/II/III large subunit: EKO11_0032, EKO11_3837, EKO11_4588; acetolactate synthase I/III small subunit: EKO11_0033, EKO11_3836; acetolactate synthase II small subunit: EKO11_4587.
2) (S)-2-Acetolactate <=> 3-Hydroxy-3-methyl-2-oxobutanoic acid (R05071, EC 1.1.1.86). Catalysed by ketol-acid reductoisomerase: EKO11_4582.
3) 3-Hydroxy-3-methyl-2-oxobutanoic acid <=> (R)-2,3-Dihydroxy-3-methylbutanoate. (R)-2,3-Dihydroxy-3-methylbutanoate + NADP+ <=> 3-Hydroxy-3-methyl-2-oxobutanoic acid + NADPH + H+ (R04440, EC 1.1.1.86). Catalysed by ketol-acid reductoisomerase: EKO11_4582.
Alternative to steps 2-3: (S)-2-Acetolactate => (R)-2,3-Dihydroxy-3-methylbutanoate. (R)-2,3-Dihydroxy-3-methylbutanoate + NADP+ <=> (S)-2-Acetolactate + NADPH + H+ (R04439, EC 1.1.1.86). Catalysed by ketol-acid reductoisomerase: EKO11_4582.
4) (R)-2,3-Dihydroxy-3-methylbutanoate => 3-Methyl-2-oxobutanoic acid. (R)-2,3-Dihydroxy-3-methylbutanoate <=> 3-Methyl-2-oxobutanoic acid + H2O (R04441, EC 4.2.1.9). Catalysed by dihydroxy-acid dehydratase: EKO11_4585.
5) 3-Methyl-2-oxobutanoic acid => L-Valine. L-Valine + 2-Oxoglutarate <=> 3-Methyl-2-oxobutanoic acid + L-Glutamate (R01214, EC 2.6.1.42). Catalysed by branched-chain amino acid aminotransferase: EKO11_4586.
6) New starting compound: 2-Oxobutanoate => (S)-2-Aceto-2-hydroxybutanoate. Pyruvate + 2-Oxobutanoate <=> (S)-2-Aceto-2-hydroxybutanoate + CO2 (R08648, EC 2.2.1.6). Catalysed by acetolactate synthase I/II/III large subunit: EKO11_0032, EKO11_3837, EKO11_4588; acetolactate synthase I/III small subunit: EKO11_0033, EKO11_3836; acetolactate synthase II small subunit: EKO11_4587.
7) (S)-2-Aceto-2-hydroxybutanoate <=> (R)-3-Hydroxy-3-methyl-2-oxopentanoate (R05069, EC 1.1.1.86). Catalysed by ketol-acid reductoisomerase: EKO11_4582.
8) (R)-3-Hydroxy-3-methyl-2-oxopentanoate <=> (R)-2,3-Dihydroxy-3-methylpentanoate. (R)-2,3-Dihydroxy-3-methylpentanoate + NADP+ <=> (R)-3-Hydroxy-3-methyl-2-oxopentanoate + NADPH + H+ (R05068, EC 1.1.1.86). Catalysed by ketol-acid reductoisomerase: EKO11_4582.
9) (R)-2,3-Dihydroxy-3-methylpentanoate => (S)-3-Methyl-2-oxopentanoic acid. (R)-2,3-Dihydroxy-3-methylpentanoate <=> (S)-3-Methyl-2-oxopentanoic acid + H2O (R05070, EC 4.2.1.9). Catalysed by dihydroxy-acid dehydratase: EKO11_4585.
10) (S)-3-Methyl-2-oxopentanoic acid => L-Isoleucine. L-Isoleucine + 2-Oxoglutarate <=> (S)-3-Methyl-2-oxopentanoic acid + L-Glutamate (R02199, EC 2.6.1.42). Catalysed by branched-chain amino acid aminotransferase: EKO11_4586.

[Reaction sequence 2]
1) 3-Methyl-2-oxobutanoic acid + Acetyl-CoA => alpha-Isopropylmalate. alpha-Isopropylmalate + CoA <=> Acetyl-CoA + 3-Methyl-2-oxobutanoic acid + H2O (R01213, EC 2.3.3.13). Catalysed by 2-isopropylmalate synthase: EKO11_3839.
2) alpha-Isopropylmalate <=> (2R,3S)-3-Isopropylmalate. alpha-Isopropylmalate <=> 2-Isopropylmaleate + H2O (R03968, EC 4.2.1.33). Catalysed by 3-isopropylmalate/(R)-2-methylmalate dehydratase large subunit: EKO11_3841; 3-isopropylmalate/(R)-2-methylmalate dehydratase small subunit: EKO11_3842. Then: (2R,3S)-3-Isopropylmalate <=> 2-Isopropylmaleate + H2O (R04001, EC 4.2.1.33). Catalysed by 3-isopropylmalate/(R)-2-methylmalate dehydratase large subunit: EKO11_3841; 3-isopropylmalate/(R)-2-methylmalate dehydratase small subunit: EKO11_3842.
3) (2R,3S)-3-Isopropylmalate => 4-Methyl-2-oxopentanoate. (2R,3S)-3-Isopropylmalate + NAD+ <=> (2S)-2-Isopropyl-3-oxosuccinate + NADH + H+ (R04426, EC 1.1.1.85). Catalysed by 3-isopropylmalate dehydrogenase: EKO11_3840. Then: 4-Methyl-2-oxopentanoate + CO2 <=> (2S)-2-Isopropyl-3-oxosuccinate (R01652). Non-enzymatic.

[Reaction sequence 3 (genes listed for only part of it)]
1) Pyruvate => (R)-2-Methylmalate. Reaction R07399. No gene is listed for this step.
2) (R)-2-Methylmalate => 2-Methylmaleate. (R)-2-Methylmalate <=> 2-Methylmaleate + H2O (R03896, EC 4.2.1.35). Catalysed by 3-isopropylmalate/(R)-2-methylmalate dehydratase large subunit: EKO11_3841; 3-isopropylmalate/(R)-2-methylmalate dehydratase small subunit: EKO11_3842.
3) 2-Methylmaleate => D-erythro-3-Methylmalate. 2-Methylmaleate + H2O <=> D-erythro-3-Methylmalate (R03898, EC 4.2.1.35). Catalysed by 3-isopropylmalate/(R)-2-methylmalate dehydratase large subunit: EKO11_3841; 3-isopropylmalate/(R)-2-methylmalate dehydratase small subunit: EKO11_3842.
4) D-erythro-3-Methylmalate => 2-Oxobutanoate. 2-Oxobutanoate + CO2 + NADH + H+ <=> D-erythro-3-Methylmalate + NAD+ (R00994, EC 1.1.1.85). Catalysed by 3-isopropylmalate dehydrogenase: EKO11_3840.

[Further reactions]
L-Threonine => 2-Oxobutanoate. L-Threonine <=> 2-Oxobutanoate + Ammonia (R00996, EC 4.3.1.19). Catalysed by threonine dehydratase: EKO11_0600, EKO11_4584.
3-Methyl-2-oxobutanoic acid <=> L-Valine. L-Valine + Pyruvate <=> 3-Methyl-2-oxobutanoic acid + L-Alanine (R01215, EC 2.6.1.66). Catalysed by valine--pyruvate aminotransferase: EKO11_0154; alanine-synthesizing transaminase: EKO11_1475.
L-Leucine <=> 4-Methyl-2-oxopentanoate. L-Leucine + 2-Oxoglutarate <=> 4-Methyl-2-oxopentanoate + L-Glutamate (R01090, EC 2.6.1.42). Catalysed by branched-chain amino acid aminotransferase: EKO11_4586.

This pathway is Valine, leucine and isoleucine biosynthesis - eko.
KEGG pathway eko00290
Class: Metabolism > Amino acid metabolism

[Modules complete in this genome]
Valine/isoleucine biosynthesis, pyruvate => valine / 2-oxobutanoate => isoleucine (M00019)
Isoleucine biosynthesis, threonine => 2-oxobutanoate => isoleucine (M00570)
Leucine biosynthesis, 2-oxoisovalerate => 2-oxoisocaproate (M00432)
